XMP biosynthesis via de novo pathway in Saccharothrix ecbatanensis

Class: Purine metabolism. Proteins placed by automatic annotation (unreviewed entries).

Sub-pathway: XMP from IMP
Step 1 of 1: IMP dehydrogenase (EC 1.1.1.205). Genes: guaB (F4560_005901, A0A7W9HPM3)
  IMP + NAD(+) + H2O = XMP + NADH + H(+) [RHEA:11708]
